# Vesicle trafficking > post-Golgi trafficking > clathrin coated vesicle (CCV) machinery > CCV accessory factor activities > adaptor protein (ECA1/2)

Organism: Oryza brachyantha
Source: MapMan bin assignment (PLAZA 5.0)

Genes assigned to this bin (5):
LOC102703790, LOC102706153, LOC102718654, LOC102721741, LOC102722932

Identifier: 22.3.1.8.2
Parent bin: Vesicle trafficking > post-Golgi trafficking > clathrin coated vesicle (CCV) machinery > CCV accessory factor activities
